External stimuli response > pathogen > defense mechanisms > pathogen polygalacturonase inhibitor (PGIP)
Chenopodium quinoa, MapMan bin assignment (PLAZA 5.0)

Identifier: 26.9.3.4
Parent bin: External stimuli response > pathogen > defense mechanisms

Genes assigned to this bin (19):
AUR62012077, AUR62019197, AUR62024339, AUR62024340, AUR62024341, AUR62024342, AUR62024344, AUR62024345, AUR62024346, AUR62024352, AUR62024353, AUR62024354, AUR62024355, AUR62032413, LOC110707194, LOC110707195, LOC110707196, LOC110707199, LOC110707200
